EMBL GEMs Oenococcus oeni PSU 1, a genome-scale metabolic model of Oenococcus oeni PSU 1: subsystems with one or two reactions
The model file names no subsystems; reactions are grouped by the subsystem or pathway that their identifiers have in BiGG, VMH, KEGG or MetaCyc, so a group may be only a fragment of its pathway.

- CoA + 3-Oxoadipyl-CoA → Acetyl-CoA + Succinyl-CoA in the cytosol. 3-oxoadipyl-CoA thiolase (EC 2.3.1.174), encoded by WP_011677507.1.
Subsystem: Benzoate degradation

- Acetyl-CoA + Decanoyl CoA ⇌ 3-Oxododecanoyl-CoA + CoA in the cytosol. Acetyl CoA C acyltransferase  decanoyl CoA (EC 2.3.1.16), no gene assigned.
- NAD+ + Decanoyl CoA ⇌ Trans-Dec-2-enoyl-CoA + H+ + NADH in the cytosol. Acyl CoA dehydrogenase  decanoyl CoA (EC 1.1.1, 1.3.99.3), no gene assigned.
Subsystem: Lipids

- (S)-2-Acetolactate + H+ → CO2 + R Acetoin in the cytosol. Acetolactate decarboxylase (EC 4.1.1.5), encoded by budA.
Subsystem: Carbohydrate Metabolism

- Acyl carrier protein + H2O → Apoprotein + H+ + Pantetheine 4'-phosphate in the cytosol. [acyl-carrier-protein] phosphodiesterase (EC 3.1.4.14), encoded by WP_075703315.1.
Subsystem: Vitamins & Cofactor Biosynthesis

- AMP + Inorganic triphosphate ⇌ ADP + Diphosphate in the cytosol. Adenylate kinase (Inorganic triphosphate) (EC 2.7.4.3), encoded by J3U91_RS02930.
- ATP + Ammonium + UTP → ADP + CTP + 2 H+ + Phosphate in the cytosol. CTP synthase  NH3 (EC 6.3.4.2), no gene assigned.
Subsystem: Nucleotide Metabolism

- 5-amino-1-(5-phospho-D-ribosyl)imidazole + ATP + CO2 + H2O → 5-amino-1-(5-phospho-D-ribosyl)imidazole-4-carboxylate + ADP + 2 H+ + Phosphate in the cytosol. Phosphoribosylaminoimidazole carboxylase  ATP dependent, encoded by WP_011677628.1 and WP_011677629.1.
Subsystem: Purine metabolism (De novo)

- 5-amino-1-(5-phospho-D-ribosyl)imidazole + CO2 ⇌ 5-amino-1-(5-phospho-D-ribosyl)imidazole-4-carboxylate + H+ in the cytosol. Phosphoribosylaminoimidazole carboxylase (EC 4.1.1.21), no gene assigned.
Subsystem: IMP Biosynthesis

- 2-Oxoglutarate + D-Alanine ⇌ D-Glutamate + Pyruvate in the cytosol. D-alanine transaminase (EC 2.6.1.21), no gene assigned.
Subsystem: Stickland Reaction

- D-Glyceraldehyde + H+ + NADPH → Glycerol + NADP+ in the cytosol. Alcohol dehydrogenase  glycerol  NADP (EC 1.1.1.72), encoded by J3U91_RS00170.
- ATP + Dihydroxyacetone → ADP + Dihydroxyacetone phosphate + H+ in the cytosol. Dihydroxyacetone kinase (EC 2.7.1.29), encoded by J3U91_RS01800.
Subsystem: Glycerolipid metabolism

- Allantoin [extracellular space] + H+ [extracellular space] ⇌ Allantoin [cytosol] + H+ [cytosol]. Allantoin transport in via proton symport, no gene assigned.
Subsystem: Purine metabolism

- Dihydroxyacetone phosphate → Methylglyoxal + Phosphate in the cytosol. Methylglyoxal synthase (EC 4.2.3.3), encoded by J3U91_RS08680 (can also be spontaneous).
- H+ + Methylglyoxal + NADPH → Acetol + NADP+ in the cytosol. Aldose reductase (methylglyoxal) (EC 1.1.1.-), encoded by J3U91_RS00650 or J3U91_RS06220 or WP_002821174.1.
Subsystem: Methylglyoxal Metabolism

- Beta-Alanine + Pyruvate ⇌ L-Alanine + Malonate semialdehyde in the cytosol. B alanine pyruvate aminotransferase (EC 2.6.1.18), no gene assigned.
Subsystem: beta-Alanine metabolism

- Betaine aldehyde + H2O + NAD+ → Glycine betaine + 2 H+ + NADH in the cytosol. Betaine-aldehyde dehydrogenase (EC 1.2.1.8), no gene assigned.
- Glycine + H+ + Lipoylprotein → CO2 + S Aminomethyldihydrolipoylprotein in the cytosol. Glycine-cleavage complex (EC 1.4.4.2), no gene assigned.
Subsystem: Glycine, serine and threonine metabolism

- H2O + Cellobiose → 2 D-Glucose in the cytosol. Beta-glucosidase (EC 3.2.1.74), encoded by WP_011677766.1.
- H2O + Maltose → 2 D-Glucose in the cytosol. Alpha glucosidase (EC 3.2.1.20), encoded by J3U91_RS00185.
Subsystem: Starch and sucrose metabolism

- Choline + NAD+ → Betaine aldehyde + H+ + NADH in the cytosol. Choline dehydrogenase (EC 1.1.1.1), encoded by WP_002823421.1.
Subsystem: Other Amino Acid Metabolism

- 2 H+ [cytosol] + 0.5 O2 [cytosol] + Menaquinol 7 [cytosol] → H2O [cytosol] + 2 H+ [extracellular space] + Menaquinone 7 [cytosol]. Menaquinol oxidase  71 protons, encoded by J3U91_RS09495 and WP_002821483.1.
Subsystem: Membrane bioenergetics

- Dihydroneopterin → Glycolaldehyde + 2 Amino 4 hydroxy 6 hydroxymethyl 7 8 dihydropteridine in the cytosol. Dihydroneopterin aldolase, no gene assigned.
- 4-Aminobenzoate + 2 Amino 4 hydroxy 6 hydroxymethyl 7 8 dihydropteridine → Dihydropteroate + H2O in the cytosol. Dihydropteroate synthase, no gene assigned.
Subsystem: Folate biosynthesis

- Farnesyl diphosphate + 7 Isopentenyl diphosphate → 7 Diphosphate + All trans Decaprenyl diphosphate in the cytosol. Decaprenyl synthase (EC 2.5.1.91), no gene assigned.
- Isopentenyl diphosphate + All trans Decaprenyl diphosphate → Diphosphate + Undecaprenyl diphosphate in the cytosol. Undecaprenyl-diphosphate synthase, encoded by WP_011677592.1.
Subsystem: Polyprenyl Metabolism

- ATP + CoA + Tetradecanoate (n-C14:0) → AMP + Diphosphate + Tetradecanoyl-CoA (n-C14:0CoA) in the cytosol. Fatty acid  CoA ligase  tetradecanoate, encoded by J3U91_RS03160.
Subsystem: Fatty Acid Degradation

- ATP + 9 CoA + 7 FAD + 8 H2O + 8 NAD+ + Octadecenoate (n-C18:1) → 9 Acetyl-CoA + AMP + 7 FADH2 + 8 H+ + 8 NADH + Diphosphate in the cytosol. FAO10, no gene assigned.
- ATP + 9 CoA + 8 FAD + 8 H2O + 8 NAD+ + Octadecanoate (n-C18:0) → 9 Acetyl-CoA + AMP + 8 FADH2 + 8 H+ + 8 NADH + Diphosphate in the cytosol. Fatty acid oxidation (octadecanoate), no gene assigned.
Subsystem: Fatty Acid Metabolism

- FAD [cytosol] + D-Gluconate [periplasm] ⇌ FADH2 [cytosol] + 2-Dehydro-D-gluconate [periplasm]. GADktpp (EC 1.1.99.3), no gene assigned.
Subsystem: Glycolysis

- 5,6,7,8-Tetrahydrofolate + S Aminomethyldihydrolipoylprotein → 5,10-Methylenetetrahydrofolate + Ammonium + Dihydrolipolprotein in the cytosol. Glycine cleavage complex (EC 2.1.2.10), no gene assigned.
Subsystem: One carbon pool by folate

- ATP + L-Glutamate + Ammonium → ADP + L-Glutamine + H+ + Phosphate in the cytosol. Glutamine synthetase (EC 6.3.1.2), encoded by glnA.
Subsystem: Glutamate metabolism

- 3 H2O + Beta-1,3/1,4-glucan (Barley, n=4, Glc beta1->3,4 Glc) → 4 D-Glucose in the cytosol. Glucan hydrolysis by beta-1,4- and beta-1,3 glucosidase, encoded by WP_011677766.1.
- 5 H2O + Beta-1,3/1,4-glucan (Barley, n=6, Glc beta1->3,4 Glc) → 6 D-Glucose in the cytosol. Glucan hydrolysis by beta-1,4- and beta-1,3 glucosidase, encoded by WP_011677766.1.
Subsystem: Glucan Metabolism

- 4-Aminobutanoate [cytosol] + L-Glutamate [extracellular space] ⇌ L-Glutamate [cytosol] + 4-Aminobutanoate [extracellular space]. 4-aminobutyrate/glutamate antiport, encoded by J3U91_RS05955.
Subsystem: Putative Transporters

- ATP + (R)-Glycerate → 3-Phospho-D-glycerate + ADP + H+ in the cytosol. Glycerate kinase (EC 2.7.1.31), encoded by WP_002817277.1.
Subsystem: Glyoxylate Metabolism

- 2 Reduced glutathione + Hydrogen peroxide → Oxidized glutathione + 2 H2O in the cytosol. Glutathione peridoxase (EC 1.11.1.9), encoded by J3U91_RS05930.
Subsystem: Glutathione metabolism

- Myo-Inositol + NAD+ → H+ + NADH + 2-Inosose in the cytosol. Inositol 2-dehydrogenase (EC 1.1.1.18), encoded by WP_002821509.1.
- CO2 + H2O + D-Ribulose 1,5-bisphosphate → 2 3-Phospho-D-glycerate + 2 H+ in the cytosol. Ribulose-bisphosphate carboxylase (EC 4.1.1.39), no gene assigned.
Subsystem: Central Metabolism

- H2O + Laminaribiose → 2 D-Glucose in the cytosol. Laminaribiase, encoded by WP_011677766.1.
Subsystem: Laminarine Metabolism

- CoA + Malonate semialdehyde + NAD+ → Acetyl-CoA + CO2 + NADH in the cytosol. Methylmalonate-semialdehyde dehydrogenase (malonic semialdehyde) (EC 1.2.1.27), no gene assigned.
Subsystem: Inositol Metabolism

- NAD+ + D-Mannitol → D-Fructose + H+ + NADH in the cytosol. Mannitol dehydrogenase (fructose) (EC 1.1.1.67), encoded by WP_011677838.1.
- NAD+ + D-Mannitol ⇌ H+ + D-Mannose + NADH in the cytosol. Mannitol dehydrogenase (EC 1.1.1.255), encoded by WP_011677838.1.
Subsystem: Mannitol Metabolism

- FADH2 + H+ + 5,10-Methylenetetrahydrofolate → 5-Methyltetrahydrofolate + FAD in the cytosol. 5,10-methylenetetrahydrofolate reductase (FADH2) (EC 1.7.99.5), no gene assigned.
- D-4'-Phosphopantothenate + CTP + L-Cysteine → N-((R)-4-Phosphopantothenoyl)-L-cysteine + CDP + H+ + Phosphate in the cytosol. Phosphopantothenate-cysteine ligase (EC 6.3.2.5), encoded by coaBC.
Subsystem: Vitamins and Cofactor Biosynthesis

- H+ + Nicotinate + 5-Phospho-alpha-D-ribose 1-diphosphate → Nicotinate D-ribonucleotide + Diphosphate in the cytosol. NAPRTase (EC 2.4.2.11), encoded by J3U91_RS05920.
Subsystem: Nicotinate and nicotinamide metabolism

- ATP + H2O → ADP + H+ + Phosphate in the cytosol. Nucleoside-triphosphatase (ATP) (EC 3.6.4.9), encoded by WP_002821012.1 or WP_011677667.1.
- ATP + H2O → ADP + H+ + Phosphate in the cytosol. ATP maintenance requirement (EC 3.6.1.15, 3.6.1.3, 3.6.1.5), spontaneous (no gene).
Subsystem: Biomass and maintenance functions

- H+ + Pyruvate + Lipoamide → CO2 + S-Acetyldihydrolipoamide in the cytosol. Pyruvate dehydrogenase (lipoamide) (EC 1.2.4.1), no gene assigned.
- CoA + S-Acetyldihydrolipoamide ⇌ Acetyl-CoA + Dihydrolipoamide in the cytosol. Pyruvate dehydrogenase (dihydrolipoamide) reversible (EC 2.3.1.12), no gene assigned.
Subsystem: Gluconeogenesis

- NAD+ + Dihydrolipoamide → H+ + NADH + Lipoamide in the cytosol. Pyruvate dehydrogenase (dihydrolipoamide dehydrogenase) reversible (EC 1.8.1.4), encoded by WP_002823382.1.
Subsystem: TCA cycle

- ATP + Diphosphate → ADP + Inorganic triphosphate in the cytosol. Polyphosphate kinase, encoded by WP_011677790.1.
Subsystem: Respiration

- ATP + Alpha-D-Ribose 5-phosphate ⇌ AMP + H+ + 5-Phospho-alpha-D-ribose 1-diphosphate in the cytosol. Phosphoribosylpyrophosphate synthetase (EC 2.7.6.1), encoded by J3U91_RS00665.
Subsystem: Histidine metabolism

- ATP + D-Ribulose 5-phosphate → ADP + H+ + D-Ribulose 1,5-bisphosphate in the cytosol. Phosphoribulokinase (EC 2.7.1.19), no gene assigned.
Subsystem: Calvin cycle/Pentose phosphate pathway

- O2 + Pyridoxine → Hydrogen peroxide + Pyridoxal in the cytosol. Pyridoxine oxidase (EC 1.4.3.5), encoded by J3U91_RS00645.
Subsystem: Vitamin B6 metabolism

- H+ [extracellular space] + Ribitol [extracellular space] → H+ [cytosol] + Ribitol [cytosol]. Ribitol transport in via proton symporter, no gene assigned.
- NAD+ + Ribitol ⇌ H+ + NADH + D-Ribulose in the cytosol. Ribitol dehydrogenase (EC 1.1.1.56), no gene assigned.
Subsystem: Pentose and glucuronate interconversions

- NAD+ + D-Sorbitol → D-Fructose + H+ + NADH in the cytosol. D sorbitol dehydrogenase  D fructose producing (EC 1.1.1.15), encoded by WP_011677838.1 or WP_041346467.1.
Subsystem: Fructose and mannose metabolism

- Isochorismate + Succinic semialdehyde → 2-Succinyl-6-hydroxy-2,4-cyclohexadiene-1-carboxylate + Pyruvate in the cytosol. SHCHCS, no gene assigned.
Subsystem: Cofactor Metabolism

- D-Fructose 6-phosphate + UDPglucose → H+ + Sucrose 6-phosphate + UDP in the cytosol. Sucrose phosphate synthase (EC 2.4.1.14), encoded by WP_002822121.1.
Subsystem: Glycogen and sucrose metabolism

- Pyruvate + L-Serine ⇌ L-Alanine + Hydroxypyruvate in the cytosol. Serine-pyruvate aminotransferase (EC 2.6.1.51), no gene assigned.
Subsystem: Alanine, aspartate and glutamate metabolism

- DTDP-L-rhamnose + NADP+ ⇌ DTDP-4-dehydro-6-deoxy-L-mannose + H+ + NADPH in the cytosol. DTDP-4-dehydrorhamnose reductase (EC 1.1.1.133), encoded by WP_002821726.1.
Subsystem: Lipopolysaccharide biosynthesis

- L-Allo-threonine → Acetaldehyde + Glycine in the cytosol. L-allo-Threonine Aldolase (EC 4.1.2.5), encoded by WP_011677551.1.
- L-Threonine → Acetaldehyde + Glycine in the cytosol. Threonine aldolase (EC 4.1.2.5), encoded by WP_011677551.1.
Subsystem: Glycine, serine, alanine, and threonine metabolism

- H2O + Thiamin → 4-Amino-5-hydroxymethyl-2-methylpyrimidine + 4-Methyl-5-(2-hydroxyethyl)-thiazole + H+ in the cytosol. Thiaminase (EC 3.5.99.2), no gene assigned.
Subsystem: Thiamine metabolism

- 2-Oxoglutarate + L-Tryptophan ⇌ L-Glutamate + Indolepyruvate in the cytosol. Tryptophan transaminase (EC 2.6.1.27), encoded by J3U91_RS08395 or WP_011677455.1.
Subsystem: Tryptophan metabolism

- 2 H2O + Xylotriose ⇌ 3 D-Xylose in the cytosol. Exo-xylosidase, encoded by WP_011677766.1.
- H2O + Xylobiose ⇌ 2 D-Xylose in the cytosol. Exo-xylosidase, encoded by WP_011677766.1.
Subsystem: Xylan Metabolism